2754044.3 (emmamglass/ProbioticsAndWomensHealth): D-Glutamine and D-glutamate metabolism
Organism: Centipeda timonae
3 reactions and 3 genes.
The model file names no subsystems; reactions are grouped by the subsystem or pathway that their identifiers have in BiGG, VMH, KEGG or MetaCyc, so a group may be only a fragment of its pathway.
The model names genes by KEGG entries, such as selt:BCS37_02845. These are probably homologs, not this organism's own genes.

1. UDP-N-acetylmuramate:L-alanine ligase (ADP-forming) (rxn02286_c), EC 6.3.2.8
   UDP-MurNAc + ATP + L-Alanine => ADP + Phosphate + H+ + UDP-N-acetylmuramoyl-L-alanine  (cytosol)
   Genes: selt:BCS37_02845

2. UDP-N-acetylmuramoyl-L-alanine:D-glutamate ligase(ADP-forming) (rxn02008_c), EC 6.3.2.9
   UDP-N-acetylmuramoyl-L-alanine + D-Glutamate + ATP => UDP-N-acetylmuramoyl-L-alanyl-D-glutamate + ADP + Phosphate + H+  (cytosol)
   Genes: selt:BCS37_02835

3. Glutamate Racemase (rxn00193_c), EC 5.1.1.3
   L-Glutamate <=> D-Glutamate  (cytosol)
   Genes: selt:BCS37_07975